AGORA2 Barnesiella intestinihominis ERR1204051: Lipopolysaccharide biosynthesis
Organism: Barnesiella intestinihominis ERR1204051
30 reactions and 10 genes.

reaction | equation | compartment | EC | gene rule | PMID
3-deoxy-D-manno-octulosonic-acid 8-phosphate synthease, reversible | D-Arabinose 5-phosphate + H2O + Phosphoenolpyruvate ⇌ 3-Deoxy-D-manno-octulosonate 8-phosphate + phosphate | cytosol | 2.5.1.55 | ERR1204051.contigs.RAST.CDS.813 | -
3-deoxy-manno-octulosonate-8-phosphatase | H2O + 3-Deoxy-D-manno-octulosonate 8-phosphate → 3-Deoxy-D-manno-2-octulosonate + phosphate | cytosol | 3.1.3.45 | ERR1204051.contigs.RAST.CDS.1168 | -
3-deoxy-manno-octulosonate cytidylyltransferase | CTP + 3-Deoxy-D-manno-2-octulosonate → CMP-3-deoxy-D-manno-octulosonate + Diphosphate | cytosol | 2.7.7.38 | ERR1204051.contigs.RAST.CDS.60 | -
3-deoxy-D-manno-octulosonic acid transferase | CMP-3-deoxy-D-manno-octulosonate + KDO-lipid IV(A) ⇌ CMP + H+ + KDO(2)-lipid IV(A) | cytosol | 2.4.99.13 | ERR1204051.contigs.RAST.CDS.1044 | -
Endotoxin Synthesis (lauroyl transferase) | Dodecanoyl-ACP (n-C12:0ACP) + KDO(2)-lipid IV(A) → acyl carrier protein + KDO(2)-lipid IV(A) with laurate | cytosol | 2.3.1.- | ERR1204051.contigs.RAST.CDS.1567 | -
Endotoxin Synthesis (myristoyl transferase) | KDO(2)-lipid IV(A) with laurate + Myristoyl-ACP (n-C14:0ACP) → acyl carrier protein + KDO(2)-lipid (A) | cytosol | 2.3.1.- | - | -
heptosyltransferase I (LPS core synthesis) | ADP-L-glycero-D-manno-heptose + KDO(2)-lipid (A) → ADP + H+ + heptosyl-kdo2-lipidA | cytosol | 2.4.1.- | - | -
heptosyltransferase II (LPS core synthesis) | ADP-L-glycero-D-manno-heptose + heptosyl-kdo2-lipidA → ADP + H+ + heptosyl-heptosyl-kdo2-lipidA | cytosol | 2.4.1.- | - | -
LPS heptose kinase I (LPS core synthesis) | ATP + heptosyl-heptosyl-kdo2-lipidA → ADP + H+ + phospho-heptosyl-heptosyl-kdo2-lipidA | cytosol | 2.7.1.166 | - | -
heptosyltransferase III (LPS core synthesis) | ADP-L-glycero-D-manno-heptose + phospho-heptosyl-heptosyl-kdo2-lipidA → ADP + H+ + heptosyl-phospho-heptosyl-heptosyl-kdo2-lipidA | cytosol | 2.4.1.- | - | -
LPS heptose kinase II (LPS core synthesis) | ATP + heptosyl-phospho-heptosyl-heptosyl-kdo2-lipidA → ADP + H+ + phospho-heptosyl-phospho-heptosyl-heptosyl-kdo2-lipidA | cytosol | 2.7.1.167 | - | -
3-deoxy-D-manno-octulosonic acid transferase III (LPS core biosynthesis) | CMP-3-deoxy-D-manno-octulosonate + phospho-heptosyl-phospho-heptosyl-heptosyl-kdo2-lipidA → CMP + H+ + kdo-phospho-heptosyl-phospho-heptosyl-heptosyl-kdo2-lipidA | cytosol | 2.4.99.12 | - | -
rhamnosyltransferase I (LPS core biosynthesis) | dTDP-L-rhamnose + kdo-phospho-heptosyl-phospho-heptosyl-heptosyl-kdo2-lipidA → dTDP + H+ + inner core oligosaccharide lipid A (E coli) | cytosol | 2.4.1.- | - | -
glucosyltransferase I (LPS core synthesis) | inner core oligosaccharide lipid A (E coli) + UDPglucose → glucosyl-inner core oligosaccharide lipid A + H+ + UDP | cytosol | 2.4.1.- | - | -
galactosyltransferase I (LPS core synthesis) | glucosyl-inner core oligosaccharide lipid A + UDPglucose → galactosyl-glucosyl-inner core oligosaccharide lipid A + H+ + UDP | cytosol | 2.4.1.- | - | -
glucosyltransferase II (LPS core synthesis) | galactosyl-glucosyl-inner core oligosaccharide lipid A + UDPglucose → glucosyl-galactosyl-glucosyl-inner core oligosaccharide lipid A + H+ + UDP | cytosol | 2.4.1.- | - | -
glucosyltransferase III (LPS core synthesis) | glucosyl-galactosyl-glucosyl-inner core oligosaccharide lipid A + UDPglucose → glucosyl-glucosyl-galactosyl-glucosyl-inner core oligosaccharide lipid A + H+ + UDP | cytosol | 2.4.1.- | - | -
heptosyltransferase IV (LPS core synthesis) | ADP-L-glycero-D-manno-heptose + glucosyl-glucosyl-galactosyl-glucosyl-inner core oligosaccharide lipid A → ADP + core oligosaccharide lipid A + H+ | cytosol | 2.4.1.56 | - | -
3-deoxy-D-manno-octulosonic acid transferase | CMP-3-deoxy-D-manno-octulosonate + 2,3,23-Tetrakis(beta-hydroxymyristoyl)-D-glucosaminyl-1,6-beta-D-glucosamine 1,4-bisphosphate → CMP + H+ + KDO-lipid IV(A) | cytosol | 2.4.99.12 | ERR1204051.contigs.RAST.CDS.1044 | -
sedoheptulose 7-phosphate isomerase (reversible) | Sedoheptulose 7-phosphate ⇌ D-Glycero-D-manno-heptose 7-phosphate | cytosol | 5.3.1.- | - | -
D-glycero-D-manno-heptose 7-phosphate kinase | ATP + D-Glycero-D-manno-heptose 7-phosphate → ADP + D-Glycero-D-manno-heptose 1,7-bisphosphate + H+ | cytosol | 2.7.1.167, 2.7.7.70 | - | -
D-glycero-D-manno-heptose 1,7-bisphosphate phosphatase | D-Glycero-D-manno-heptose 1,7-bisphosphate + H2O → D-Glycero-D-manno-heptose 1-phosphate + phosphate | cytosol | 3.1.3.82, 3.1.3.83 | - | -
D-glycero-D-manno-hepose 1-phosphate adenyltransferase | ATP + D-Glycero-D-manno-heptose 1-phosphate + H+ → ADP-D-glycero-D-manno-heptose + Diphosphate | cytosol | 2.7.1.167, 2.7.7.70 | - | -
ADP-D-glycero-D-manno-heptose epimerase | ADP-D-glycero-D-manno-heptose → ADP-L-glycero-D-manno-heptose | cytosol | 5.1.3.20 | - | -
dTDP-4-dehydrorhamnose reductase, reversible | dTDP-4-dehydro-6-deoxy-L-mannose(2-) + H+ + NADPH ⇌ dTDP-L-rhamnose + NADP+ | cytosol | 1.1.1.133 | ERR1204051.contigs.RAST.CDS.2089 | -
UDP-3-O-acetylglucosamine deacetylase | H2O + UDP-3-O-(3-hydroxytetradecanoyl)-N-acetylglucosamine → Acetate + UDP-3-O-(3-hydroxytetradecanoyl)-D-glucosamine | cytosol | 3.5.1.108 | - | -
UDP-3-O-(3-hydroxymyristoyl)glucosamine acyltransferase | (R)-3-Hydroxytetradecanoyl-[acyl-carrier protein] + UDP-3-O-(3-hydroxytetradecanoyl)-D-glucosamine → acyl carrier protein + H+ + UDP-2,3-bis(3-hydroxytetradecanoyl)glucosamine | cytosol | 2.3.1.191 | ERR1204051.contigs.RAST.CDS.779 | -
Lipid A disaccaride synthase | 2,3-Bis(3-hydroxytetradecanoyl)-beta-D-glucosaminyl 1-phosphate + UDP-2,3-bis(3-hydroxytetradecanoyl)glucosamine → H+ + Lipid A Disaccharide + UDP | cytosol | 2.4.1.182 | ERR1204051.contigs.RAST.CDS.1449 | -
Tetraacyldisaccharide 4kinase | ATP + Lipid A Disaccharide → ADP + H+ + 2,3,23-Tetrakis(beta-hydroxymyristoyl)-D-glucosaminyl-1,6-beta-D-glucosamine 1,4-bisphosphate | cytosol | 2.7.1.130 | ERR1204051.contigs.RAST.CDS.2206 | -
UDP-sugar hydrolase | H2O + UDP-2,3-bis(3-hydroxytetradecanoyl)glucosamine → 2 H+ + 2,3-Bis(3-hydroxytetradecanoyl)-beta-D-glucosaminyl 1-phosphate + UMP | cytosol | 3.6.1.45 | ERR1204051.contigs.RAST.CDS.1151 | -